Listeria innocua CFSAN044836

Carbohydrate-active enzymes of this genome, by CAZy family (locus or protein name [GenBank protein]).
Taxonomy ID: 1642
Lineage: cellular organisms; Bacteria; Bacillati; Bacillota; Bacilli; Caryophanales; Listeriaceae; Listeria
Glycoside Hydrolases (GH) in 44 proteins; GlycosylTransferases (GT) in 18 proteins; Carbohydrate Esterases (CE) in 3 proteins; Auxiliary Activitys (AA) in 1 proteins; Carbohydrate-Binding Modules (CBM) in 12 proteins

GH1 (8): GH761_05590 [QGF42404.1]; GH761_08275 (AscB) [QGF42896.1]; GH761_03905 [QGF42095.1]; GH761_08780 [QGF42990.1]; GH761_06950 [QGF42660.1]; GH761_06890 [QGF42649.1]; GH761_07150 (AscB) [QGF42698.1]; GH761_06650 [QGF42604.1]
GH3 (1): GH761_14165 [QGF43986.1]
GH4 (3): GH761_05805 [QGF42447.1]; GH761_05875 [QGF42460.1]; GH761_10930 [QGF43371.1]
GH13 (4): GH761_08445 [QGF42928.1]; GH761_07550 [QGF42762.1]; GH761_02350 (TreC) [QGF41798.1]; GH761_04230 [QGF42153.1]
GH18 (1): GH761_13370 [QGF43836.1]
GH18+CBM5 (1): GH761_07910 [QGF44094.1]
GH23 (2): GH761_04870 [QGF42273.1]; GH761_01855 [QGF41702.1]
GH31 (2): GH761_07560 [QGF42764.1]; GH761_07555 [QGF42763.1]
GH31+CBM35 (1): GH761_10400 [QGF43291.1]
GH31+CBM35+CBM35+CBM61 (1): GH761_10405 [QGF43292.1]
GH38 (4): GH761_12705 [QGF43708.1]; GH761_06345 [QGF42545.1]; GH761_12700 [QGF43707.1]; GH761_06470 (MngB) [QGF42569.1]
GH65 (2): GH761_12160 [QGF43604.1]; GH761_08480 [QGF42935.1]
GH73 (5): GH761_02600 [QGF41844.1]; GH761_03160 [QGF41953.1]; GH761_09615 [QGF43149.1]; GH761_11735 [QGF43527.1]; GH761_02595 [QGF44046.1]
GH73+CBM50+CBM50+CBM50+CBM50 (1): GH761_09120 [QGF43053.1]
GH76 (1): GH761_04685 [QGF42238.1]
GH94 (1): GH761_14170 [QGF43987.1]
GH125 (2): GH761_04705 [QGF42241.1]; GH761_12710 [QGF43709.1]
GH126 (1): GH761_13215 [QGF43807.1]
GH130 (1): GH761_04220 [QGF42151.1]
GH170 (1): GH761_14220 [QGF43997.1]
GT2 (6): GH761_05840 [QGF42453.1]; GH761_03150 [QGF41951.1]; GH761_03115 [QGF41944.1]; GH761_03140 [QGF41949.1]; GH761_09865 [QGF43192.1]; GH761_05015 [QGF42301.1]
GT4 (2): GH761_09840 [QGF43187.1]; GH761_09845 [QGF43188.1]
GT26 (1): GH761_10020 [QGF43221.1]
GT28 (1): GH761_12610 (MurG) [QGF43691.1]
GT51 (2): GH761_13320 [QGF43827.1]; GH761_11605 [QGF43501.1]
GT108 (1): GH761_04225 [QGF42152.1]
GT119 (5): GH761_03185 [QGF41958.1]; GH761_09140 [QGF43056.1]; GH761_10495 (RodA) [QGF43309.1]; GH761_10490 (RodA) [QGF43308.1]; GH761_09145 [QGF43057.1]
CE4 (1): GH761_06410 [QGF42558.1]
CE9 (2): GH761_03710 (NagA) [QGF42059.1]; GH761_12225 (NagA) [QGF43616.1]
AA10+CBM5+CBM5 (1): GH761_10285 [QGF43270.1]
CBM16 (1): GH761_06320 [QGF42541.1]
CBM34+GH13 (1): GH761_12135 [QGF43599.1]
CBM50 (2): GH761_13075 [QGF43779.1]; GH761_04110 [QGF42130.1]
CBM50+CBM50 (2): GH761_10015 [QGF43220.1]; GH761_05550 [QGF42398.1]